Protein homeostasis > ubiquitin-proteasome system > N-degron pathways > Pro/N-degron pathway
Olea europaea, MapMan bin assignment (PLAZA 5.0)

Identifier: 19.2.1.3
Parent bin: Protein homeostasis > ubiquitin-proteasome system > N-degron pathways
Child terms with annotated genes: Protein homeostasis > ubiquitin-proteasome system > N-degron pathways > Pro/N-degron pathway > GID ubiquitination complex (27)

Protein homeostasis > ubiquitin-proteasome system > N-degron pathways > Pro/N-degron pathway > GID ubiquitination complex (27):
Oeu063322.2, Oeu051791.1, Oeu019181.2, Oeu061375.1, Oeu064077.1, Oeu015664.1, Oeu059814.1, Oeu003262.1, Oeu054673.1, Oeu009144.1, Oeu007799.1, Oeu010505.1, Oeu007464.1, Oeu054744.1, Oeu012356.1, Oeu052958.1, Oeu005070.1, Oeu059884.1, Oeu038239.1, Oeu024996.1, Oeu043295.1, Oeu060533.1, Oeu022918.1, Oeu024653.3, Oeu050636.1,
Oeu033548.3, Oeu018695.1
